A KEGG organism pathway
Organism: Erwinia sp. E602 (Prokaryotes > Bacteria > Enterobacteria > Erwinia)
Projected from a reference pathway through KEGG orthologs, so not all of it need apply to this organism.

## Interactions and regulation (reference wiring, genes placed by orthology)
  UDPMurNAc(oyl-L-Ala-D-gamma-Glu-L-Lys-D-Ala-D-Ala) inhibits GKQ23_07860 [ampR].
  GKQ23_07860 [ampR] represses expression of ampC.
  ompC activates beta-Lactam antibiotics.
  beta-Lactam antibiotics inhibits mrcA, GKQ23_17605 [mrdA], ftsI/GKQ23_05495 [ftsI] and the complex of GKQ23_01345 [acrB] group (GKQ23_01345 [acrB], GKQ23_05505 [acrB], GKQ23_18450 [acrB], GKQ23_01290 [adeB]) + GKQ23_05500 [acrA]/GKQ23_18445 [acrA] + tolC group (tolC, GKQ23_23160 [tolC], GKQ23_05510 [oprM], GKQ23_05530 [oprM], GKQ23_15595 [oprM]).
  beta-Lactam antibiotics indirectly activates ampG and oppA group (oppA, oppB, oppC, oppD, oppF, GKQ23_12625 [oppA], GKQ23_13295 [oppA]).
  oppA group indirectly activates nagZ.
  ampG indirectly activates nagZ.
  nagZ indirectly inhibits GKQ23_07860 [ampR].
  ampC inhibits beta-Lactam antibiotics.

## Genes
  ompC (GKQ23_16185): (GenBank) porin OmpC [K09476]
  ompC (GKQ23_08455): (GenBank) porin OmpC [K09475]
  ampG (GKQ23_18615): (GenBank) muropeptide MFS transporter AmpG [K08218]
  nagZ (GKQ23_15280): (GenBank) beta-N-acetylhexosaminidase [K01207; EC 3.2.1.52]
  GKQ23_07860: LysR family transcriptional regulator [K17850]
  ampC (GKQ23_07855): (GenBank) class C beta-lactamase [K01467; EC 3.5.2.6]
  GKQ23_12625: oligopeptide ABC transporter substrate-binding protein OppA [K15580]
  oppA (GKQ23_13290): (GenBank) oligopeptide ABC transporter substrate-binding protein OppA [K15580]
  GKQ23_13295: oligopeptide ABC transporter substrate-binding protein OppA [K15580]
  oppB (GKQ23_13285): (GenBank) oligopeptide ABC transporter permease OppB [K15581]
  oppC (GKQ23_13280): (GenBank) oligopeptide ABC transporter permease OppC [K15582]
  oppD (GKQ23_13275): (GenBank) oligopeptide ABC transporter ATP-binding protein OppD [K15583]
  oppF (GKQ23_13270): (GenBank) murein tripeptide/oligopeptide ABC transporter ATP binding protein OppF [K10823]
  GKQ23_05500: efflux RND transporter periplasmic adaptor subunit [K03585]
  GKQ23_18445: efflux RND transporter periplasmic adaptor subunit [K03585]
  GKQ23_01345: efflux RND transporter permease subunit [K18138]
  GKQ23_05505: efflux RND transporter permease subunit [K18138]
  GKQ23_18450: efflux RND transporter permease subunit [K18138]
  GKQ23_05510: efflux transporter outer membrane subunit [K18139]
  GKQ23_05530: efflux transporter outer membrane subunit [K18139]
  GKQ23_15595: efflux transporter outer membrane subunit [K18139]
  GKQ23_01290: multidrug efflux RND transporter permease subunit [K18146]
  tolC (GKQ23_04340): (GenBank) outer membrane channel protein TolC [K12340]
  GKQ23_23160: TolC family outer membrane protein [K12340]
  mrcA (GKQ23_02830): (GenBank) peptidoglycan glycosyltransferase/peptidoglycan DD-transpeptidase MrcA [K05366; EC 2.4.99.28, 3.4.16.4]
  GKQ23_17605: peptidoglycan DD-transpeptidase MrdA [K05515; EC 3.4.16.4]
  GKQ23_05495: peptidoglycan synthase [K03587; EC 3.4.16.4]
  ftsI (GKQ23_20020): (GenBank) peptidoglycan glycosyltransferase FtsI [K03587; EC 3.4.16.4]

Name of this pathway: beta-Lactam resistance - Erwinia sp. E602
KEGG pathway erwe01501
Class: Human Diseases > Drug resistance: antimicrobial
